2-deoxy-D-ribose 1-phosphate degradation in Gelidibacter salicanalis

Class: Carbohydrate degradation. Proteins placed by automatic annotation (unreviewed entries).

Sub-pathway: D-glyceraldehyde 3-phosphate and acetaldehyde from 2-deoxy-alpha-D-ribose 1-phosphate
Step 2 of 2: deoxyribose-phosphate aldolase (EC 4.1.2.4). Genes: deoC (ES711_09600, A0A5C7AG02)
  2-deoxy-D-ribose 5-phosphate = D-glyceraldehyde 3-phosphate + acetaldehyde [RHEA:12821]
